Vitamin B12 metabolism in Massilioclostridium coli DSM 103344
Subsystem of AGORA2 Massilioclostridium coli DSM 103344, a genome-scale metabolic model of Massilioclostridium coli DSM 103344, version 2.01. It holds 12 reactions and 4 genes.
Reactions are grouped by the subsystem they have in other AGORA2 strains.

1. Cobinamide adenyltransferase (CBIAT), EC 2.5.1.17
   ATP + Cobinamide + H+ <=> Adenosyl cobinamide + triphosphate(5-)  (cytoplasm)
   Genes: BQ2683_RS09095
   MetaNetX MNXR81868

2. Adenosyl cobinamide kinase (ADOCBIK), EC 2.7.1.156
   Adenosyl cobinamide + ATP => Adenosyl cobinamide phosphate + ADP + H+  (cytoplasm)
   MetaNetX MNXR81559

3. Adenosyl cobinamide phosphate guanyltransferase (ACBIPGT), EC 2.7.1.156
   Adenosyl cobinamide phosphate + GTP + H+ => Adenosine-GDP-cobinamide + Diphosphate  (cytoplasm)
   MetaNetX MNXR356

4. Adenosylcobalamin 5-phosphate synthase (ADOCBLS), EC 3.1.3.73
   Adenosine-GDP-cobinamide + N1-(alpha-D-ribosyl)-5,6-dimethylbenzimidazole => Adenosylcobalamin + GMP + H+  (cytoplasm)
   MetaNetX MNXR81563

5. cob(I)alamin adenosyltransferase (CBLAT), EC 2.5.1.17
   ATP + Cob(I)alamin + H+ <=> Adenosylcobalamin + triphosphate(5-)  (cytoplasm)
   Genes: BQ2683_RS09095
   MetaNetX MNXR81874

6. NADH cobIIalamin oxidoreductase (CBL2D), EC 1.16.1.4
   2 Cob(I)alamin + H+ + NAD+ <=> 2 Cob(II)alamin + NADH  (cytoplasm)
   Genes: BQ2683_RS10765
   MetaNetX MNXR84736

7. cob(I)yrinic acid a,c-diamide adenosyltransferase (CYRDAAT), EC 2.5.1.17
   ATP + Cob(I)yrinate a,c diamide + H+ => Adenosyl cobyrinate diamide + triphosphate(5-)  (cytoplasm)
   Genes: BQ2683_RS09095
   MetaNetX MNXR82082

8. adenosylcobyric acid synthase (glutamine-hydrolysing) (ADCYRS), EC 6.3.5.10
   Adenosyl cobyrinate diamide + 4 ATP + 4 L-glutamine + 4 H2O => adenosyl-cobyric acid + 4 ADP + 4 L-glutamate + 4 H+ + 4 phosphate  (cytoplasm)
   Genes: BQ2683_RS00745
   MetaNetX MNXR81554

9. alpha-ribazole 5-phosphate phosphatase (RZ5PP), EC 3.1.3.-
   N1-(5-Phospho-alpha-D-ribosyl)-5,6-dimethylbenzimidazole + H2O => phosphate + N1-(alpha-D-ribosyl)-5,6-dimethylbenzimidazole  (cytoplasm)
   Genes: BQ2683_RS11385
   MetaNetX MNXR4671

10. uroporphyrinogen methyltransferase (UPP3MT), EC 2.1.1.107
   2 S-Adenosyl-L-methionine + Uroporphyrinogen III => 2 S-Adenosyl-L-homocysteine + dihydrosirohydrochlorin + H+  (cytoplasm)
   MetaNetX MNXR5286

11. sirohydrochlorin dehydrogenase (NAD) (SHCHD2), EC 1.3.1.76, 2.1.1.107
   dihydrosirohydrochlorin + NAD+ => H+ + NADH + sirohydrochlorin  (cytoplasm)
   MetaNetX MNXR69898

12. sirohydrochlorin ferrochelatase (SHCHF), EC 2.1.1.107, 1.3.1.76, 4.99.1.4
   Fe2+ + sirohydrochlorin => 3 H+ + Siroheme  (cytoplasm)
   MetaNetX MNXR69900